A KEGG organism pathway
Organism: Achromobacter seleniivolatilans (Prokaryotes > Bacteria > Betaproteobacteria > Achromobacter)
Derived from the reference map by orthology, which does not show that the pathway is active here.

## Reaction sequence 1 (genes listed for only part of it)
(1) D-Glucose 1-phosphate => ADP-glucose. Reaction R00948. No gene is listed for this step.
(2) ADP-glucose => Amylose. ADP-glucose + Amylose <=> ADP + Amylose (R02421, EC 2.4.1.21). Catalysed by starch synthase: glgA (RAS12_07490).
(3) Amylose <=> Starch (R02110, EC 2.4.1.18). Catalysed by 1,4-alpha-glucan branching enzyme: glgB (RAS12_07505).
(4) Starch => Maltodextrin. Starch + n H2O <=> (n+1) Maltodextrin (R11261, EC 3.2.1.68). Catalysed by isoamylase: glgX (RAS12_07510).
(5) Maltodextrin <=> 1-alpha-D-[(1->4)-alpha-D-Glucosyl](n-1)-alpha-D-glucopyranoside (R01824, EC 5.4.99.15). Catalysed by (1->4)-alpha-D-glucan 1-alpha-D-glucosylmutase: treY (RAS12_07525).
(6) 1-alpha-D-[(1->4)-alpha-D-Glucosyl](n-1)-alpha-D-glucopyranoside => alpha,alpha-Trehalose. 1-alpha-D-[(1->4)-alpha-D-Glucosyl](n-1)-alpha-D-glucopyranoside + H2O <=> alpha,alpha-Trehalose + Maltodextrin (R11256, EC 3.2.1.141). Catalysed by maltooligosyltrehalose trehalohydrolase: treZ (RAS12_07515).

## Further reactions
  D-Glucose 1-phosphate => UDP-glucose. UTP + D-Glucose 1-phosphate <=> Diphosphate + UDP-glucose (R00289, EC 2.7.7.9). Catalysed by UTP--glucose-1-phosphate uridylyltransferase: galU (RAS12_17065).
  Starch => D-Glucose 1-phosphate. Starch + Orthophosphate <=> Amylose + D-Glucose 1-phosphate (R02111, EC 2.4.1.1). Catalysed by 4-alpha-glucanotransferase: malQ (RAS12_07520).
  D-Glucose 1-phosphate <=> D-Glucose 6-phosphate (R08639, EC 5.4.2.2). Catalysed by phosphomannomutase / phosphoglucomutase: RAS12_01285, RAS12_26425.
  D-Glucose 6-phosphate <=> D-Fructose 6-phosphate (R00771, EC 5.3.1.9). Catalysed by glucose-6-phosphate isomerase: pgi (RAS12_01290), pgi (RAS12_07635), pgi (RAS12_26420).
  alpha-Maltose 1-phosphate => Amylose. alpha-Maltose 1-phosphate + Amylose(n) <=> Orthophosphate + Amylose(n+2) (R09994, EC 2.4.99.16). Catalysed by starch synthase (maltosyl-transferring): RAS12_07495.
  Starch <=> Dextrin + Maltose (R02112, EC 3.2.1.1). Catalysed by maltose alpha-D-glucosyltransferase / alpha-amylase: treS (RAS12_07500).
  Maltose <=> alpha,alpha-Trehalose (R01557, EC 5.4.99.16). Catalysed by maltose alpha-D-glucosyltransferase / alpha-amylase: treS.
  Maltose => D-Glucose + Amylose. Amylose + n D-Glucose <=> n Maltose (R05196, EC 2.4.1.25). Catalysed by 4-alpha-glucanotransferase: malQ.
  Maltodextrin => Maltose. Maltodextrin + H2O <=> Maltose (R11262, EC 3.2.1.1). Catalysed by maltose alpha-D-glucosyltransferase / alpha-amylase: treS.

The pathway described above: Starch and sucrose metabolism - Achromobacter seleniivolatilans
KEGG pathway asel00500
Class: Metabolism > Carbohydrate metabolism
